MapMan bin: Cytoskeleton organisation > microtubular network > microtubule dynamics > cortical microtubule organisation > regulatory protein (CORD)
Species: Sequoiadendron giganteum
Database: MapMan bin assignment (PLAZA 5.0)
Identifier: 20.1.5.4.2
Parent bin: Cytoskeleton organisation > microtubular network > microtubule dynamics > cortical microtubule organisation

Genes assigned to this bin (6):
SEGI_05455, SEGI_07181, SEGI_11236, SEGI_12761, SEGI_19269, SEGI_19662
